One subsystem of AGORA2 Prevotella dentalis DSM 3688, a genome-scale metabolic model of Prevotella dentalis DSM 3688, version 2.01: 3 reactions and 5 genes.
Reactions are grouped by the subsystem they have in other AGORA2 strains.

reaction | equation | compartment | EC | gene rule | PMID
Alanyl Aminopeptidase (Cys-Gly) | L-cysteinylglycine + Water → L-cysteine + Glycine | cytoplasm | 3.4.11.1, 3.4.11.2, 3.4.11.23, 3.4.13.-, 3.4.13.18 | HMPREF9136_RS02865 or HMPREF9136_RS02415 or HMPREF9136_RS11830 or HMPREF9136_RS02090 | -
Glutathione Peroxidase | 2 Reduced glutathione + Hydrogen peroxide → Oxidized glutathione + 2 Water | cytoplasm | 1.11.1.9 | HMPREF9136_RS02880 | -
glutathione disulfide reductase | 2 Reduced glutathione + Nicotinamide adenine dinucleotide phosphate ⇌ Oxidized glutathione + proton + Nicotinamide adenine dinucleotide phosphate - reduced | cytoplasm | 1.8.1.7 | - | -

Subsystem: Glutathione metabolism